Pathway: alpha-Linolenic acid metabolism - Microbulbifer spongiae
KEGG pathway mspn00592
Organism: Microbulbifer spongiae (Prokaryotes > Bacteria > other Gammaproteobacteria > Microbulbifer)
Genes are placed on KEGG's reference pathway by orthology. The organism may not use every step.
Only part of this genome's gene assignments is listed here.
Class: Metabolism > Lipid metabolism

[Reactions]
* 3-Oxo-OPC8-CoA => OPC6-CoA. OPC6-CoA + Acetyl-CoA <=> CoA + 3-Oxo-OPC8-CoA (R07891, EC 2.3.1.16). Catalysed by acetyl-CoA acyltransferase: M8T91_14110.
* 3-Oxo-OPC6-CoA => OPC4-CoA. OPC4-CoA + Acetyl-CoA <=> CoA + 3-Oxo-OPC6-CoA (R07895, EC 2.3.1.16). Catalysed by acetyl-CoA acyltransferase: M8T91_14110.
* 3-Oxo-OPC4-CoA => (+)-7-Isojasmonic acid CoA. (+)-7-Isojasmonic acid CoA + Acetyl-CoA <=> CoA + 3-Oxo-OPC4-CoA (R07899, EC 2.3.1.16). Catalysed by acetyl-CoA acyltransferase: M8T91_14110.
